A KEGG organism pathway
Organism: Corynebacterium kroppenstedtii (Prokaryotes > Bacteria > Actinomycetota > Corynebacterium)
Projected from a reference pathway through KEGG orthologs, so not all of it need apply to this organism.

Reactions
Acrylamide => Acrylic acid. Acrylic acid + Ammonia <=> Acrylamide + H2O (R05551, EC 3.5.1.4). Catalysed by amidase: ckrop_0118.
2-Phenylacetamide => Phenylacetic acid. 2-Phenylacetamide + H2O <=> Phenylacetic acid + Ammonia (R02540, EC 3.5.1.4). Catalysed by amidase: ckrop_0118.

Name of this pathway: Styrene degradation - Corynebacterium kroppenstedtii
KEGG pathway ckp00643
Class: Metabolism > Xenobiotics biodegradation and metabolism
